Organism: Prevotella multiformis DSM 16608. Proteins placed by automatic annotation (unreviewed entries).

Member: UDP-3-O-(3-hydroxymyristoyl)glucosamine N-acyltransferase (EC 2.3.1.191). Genes: lpxD (HMPREF9141_2728, F0FAW1)
  a UDP-3-O-[(3R)-3-hydroxyacyl]-alpha-D-glucosamine + a (3R)-hydroxyacyl-[ACP] = a UDP-2-N,3-O-bis[(3R)-3-hydroxyacyl]-alpha-D-glucosamine + holo-[ACP] + H(+) [RHEA:53836]

Pathway: LPS lipid A biosynthesis (bacterial outer membrane biogenesis) in Prevotella multiformis DSM 16608.
